EMBL GEMs Hyphomonas atlantica 22II1 22F38: Arginine and proline metabolism
Organism: Hyphomonas atlantica 22II1 22F38
30 reactions and 28 genes.
The model file names no subsystems; reactions are grouped by the subsystem or pathway that their identifiers have in BiGG, VMH, KEGG or MetaCyc, so a group may be only a fragment of its pathway.

1. Acetylornithine deacetylase (ACODA), EC 3.5.1.16
   N2-Acetyl-L-ornithine + H2O → Acetate + Ornithine  (cytosol)
   Genes: WP_051602901.1

2. Ornithine carbamoyltransferase (OCBT), EC 2.1.3.3
   Carbamoyl phosphate + Ornithine ⇌ L-Citrulline + H+ + Phosphate  (cytosol)
   Genes: WP_035546992.1

3. Argininosuccinate synthase (ARGSS), EC 6.3.4.5
   L-Aspartate + ATP + L-Citrulline → AMP + N(omega)-(L-Arginino)succinate + H+ + Diphosphate  (cytosol)
   Genes: WP_035549325.1

4. Argininosuccinate lyase (ARGSL), EC 4.3.2.1
   N(omega)-(L-Arginino)succinate ⇌ L-Arginine + Fumarate  (cytosol)
   Genes: WP_081806005.1

5. Arginine succinyltransferase (AST), EC 2.3.1.109
   L-Arginine + Succinyl-CoA → CoA + H+ + N2-Succinyl-L-arginine  (cytosol)
   Genes: WP_035555171.1

6. Succinylarginine dihydrolase (SADH), EC 3.5.3.23
   2 H+ + 2 H2O + N2-Succinyl-L-arginine → CO2 + 2 Ammonium + N2-Succinyl-L-ornithine  (cytosol)
   Genes: WP_035547029.1 or WP_035555165.1

7. Succinylornithine transaminase (SOTA), EC 2.6.1.81
   2-Oxoglutarate + N2-Succinyl-L-ornithine → L-Glutamate + N2-Succinyl-L-glutamate 5-semialdehyde  (cytosol)
   Genes: WP_035547029.1

8. N-acetylglutamate synthase (ACGS), EC 2.3.1.1
   Acetyl-CoA + L-Glutamate → N-Acetyl-L-glutamate + CoA + H+  (cytosol)
   Genes: WP_035547327.1

9. Acetylglutamate kinase (ACGK), EC 2.7.2.8
   N-Acetyl-L-glutamate + ATP → N-Acetyl-L-glutamyl 5-phosphate + ADP  (cytosol)
   Genes: argB

10. N-acetyl-g-glutamyl-phosphate reductase (AGPR), EC 1.2.1.38
   N-Acetyl-L-glutamate 5-semialdehyde + NADP+ + Phosphate ⇌ N-Acetyl-L-glutamyl 5-phosphate + H+ + NADPH  (cytosol)
   Genes: WP_035553909.1

11. Acetylornithine transaminase (ACOTA), EC 2.6.1.11
   N2-Acetyl-L-ornithine + 2-Oxoglutarate ⇌ N-Acetyl-L-glutamate 5-semialdehyde + L-Glutamate  (cytosol)
   Genes: WP_035547029.1

12. N-acetylornithine deacetylase (NACODA)
   N-Acetyl-L-glutamate 5-semialdehyde + H2O → Acetate + L-Glutamate 5-semialdehyde  (cytosol)
   Genes: WP_051602901.1

13. L-glutamate 5-semialdehyde dehydratase (spontaneous) (G5SADs)
   L-Glutamate 5-semialdehyde → 1-Pyrroline-5-carboxylate + H+ + H2O  (cytosol)
   Genes: none (spontaneous)

14. 1-pyrroline-5-carboxylate dehydrogenase (P5CD), EC 1.5.1.12
   1-Pyrroline-5-carboxylate + 2 H2O + NAD+ → L-Glutamate + H+ + NADH  (cytosol)
   Genes: WP_035554495.1

15. Glutamate 5-kinase (GLU5K), EC 2.7.2.11
   ATP + L-Glutamate → ADP + L-Glutamate 5-phosphate  (cytosol)
   Genes: WP_035551669.1 or WP_081806235.1

16. Glutamate-5-semialdehyde dehydrogenase (G5SD), EC 1.2.1.41
   L-Glutamate 5-phosphate + H+ + NADPH → L-Glutamate 5-semialdehyde + NADP+ + Phosphate  (cytosol)
   Genes: WP_035548334.1 or WP_035554749.1

17. Pyrroline-5-carboxylate reductase (P5CR), EC 1.5.1.2
   1-Pyrroline-5-carboxylate + 2 H+ + NADPH → NADP+ + L-Proline  (cytosol)
   Genes: WP_035546862.1 or WP_051602875.1

18. Proline dehydrogenase (PROD2), EC 1.5.99.8
   FAD + L-Proline → 1-Pyrroline-5-carboxylate + FADH2 + H+  (cytosol)
   Genes: WP_035554495.1

19. Pyrroline-5-carboxylate reductase(nadh) (P5CRx), EC 1.5.99.8
   1-Pyrroline-5-carboxylate + 2 H+ + NADH → NAD+ + L-Proline  (cytosol)
   Genes: WP_035546862.1

20. Succinylglutamic semialdehyde dehydrogenase (SGSAD), EC 1.2.1.71
   H2O + NAD+ + N2-Succinyl-L-glutamate 5-semialdehyde → 2 H+ + NADH + N2-Succinyl-L-glutamate  (cytosol)
   Genes: WP_035555168.1

21. Succinylglutamate desuccinylase (SGDS), EC 3.5.1.96
   H2O + N2-Succinyl-L-glutamate → L-Glutamate + Succinate  (cytosol)

22. Ornithine Decarboxylase (ORNDC), EC 4.1.1.17
   H+ + Ornithine → CO2 + Putrescine  (cytosol)
   Genes: WP_035554490.1

23. Putrescine Transaminase (PTRCTA), EC 2.6.1.82
   2-Oxoglutarate + Putrescine → 4-Aminobutanal + L-Glutamate  (cytosol)

24. Aminobutyraldehyde dehydrogenase (ABUTD), EC 1.2.1.3
   4-Aminobutanal + H2O + NAD+ → 4-Aminobutanoate + 2 H+ + NADH  (cytosol)
   Genes: WP_081806121.1

25. 4-aminobutyrate transaminase (ABTA), EC 2.6.1.19
   4-Aminobutanoate + 2-Oxoglutarate → L-Glutamate + Succinic semialdehyde  (cytosol)

26. Succinate-semialdehyde dehydrogenase (NAD) (SSALx), EC 1.2.1.24
   H2O + NAD+ + Succinic semialdehyde → 2 H+ + NADH + Succinate  (cytosol)
   Genes: WP_035553191.1

27. Succinate-semialdehyde dehydrogenase (NADP) (SSALy), EC 1.2.1.79
   H2O + NADP+ + Succinic semialdehyde → 2 H+ + NADPH + Succinate  (cytosol)
   Genes: ACXAH5_RS08775 or WP_035553191.1 or WP_035553709.1

28. Ornithine transaminase (ORNTA), EC 2.6.1.13
   2-Oxoglutarate + Ornithine → L-Glutamate + L-Glutamate 5-semialdehyde  (cytosol)
   Genes: WP_035547029.1

29. Aminopeptidase (pro-gly) (AMPTASEPG)
   H2O + L-Prolinylglycine → Glycine + L-Proline  (cytosol)
   Genes: WP_035550851.1 or WP_035552257.1 or WP_035554436.1

30. Carbamoyl-phosphate synthase (glutamine-hydrolysing) (CBPS), EC 6.3.5.5
   2 ATP + L-Glutamine + H2O + Bicarbonate → 2 ADP + Carbamoyl phosphate + L-Glutamate + 2 H+ + Phosphate  (cytosol)
   Genes: WP_035551151.1 or WP_081805997.1 or (WP_035551151.1 and WP_081805997.1)

Genes: WP_081806121.1, argB, WP_035547327.1, WP_051602901.1, WP_035547029.1, WP_035553909.1, WP_035550851.1, WP_035552257.1, WP_035554436.1, WP_081806005.1, WP_035549325.1, WP_035555171.1, WP_035551151.1, WP_081805997.1, WP_035548334.1, WP_035554749.1, WP_035551669.1, WP_081806235.1, WP_035546992.1, WP_035554490.1, WP_035554495.1, WP_035546862.1, WP_051602875.1, WP_035555165.1, WP_035555168.1, WP_035553191.1, ACXAH5_RS08775, WP_035553709.1